A KEGG organism pathway
Organism: Mycoplasmopsis citelli (Prokaryotes > Bacteria > Mycoplasmatota > Mycoplasmopsis)
Genes are placed on KEGG's reference pathway by orthology. The organism may not use every step.
Only part of this genome's gene assignments is listed here.

Interactions and regulation (reference wiring, genes placed by orthology)
  Key: -> activation, -| inhibition, => induced expression, =| repressed expression, --- binding, -+- dissociation, ..> indirect effect, -/- lost interaction, ... state change.
  ptsI -> MCYN0501 (phosphorylation)
  MCYN0501 -> the complex of ulaA_1/ulaA_2 + ulaC_1/ulaC_2 + MCYN0235/MCYN0266; ptsG (phosphorylation)
  ptsG is linked to D-Glucose 6-phosphate (relation type not given)
  The complex of ulaA_1/ulaA_2 + ulaC_1/ulaC_2 + MCYN0235/MCYN0266 is linked to L-Ascorbate 6-phosphate (relation type not given)
  MCYN0501 -> fruA_2/manP/fruA_1 (phosphorylation)
  D-Glucose/D-Glucoside is linked to ptsG (relation type not given)
  Ascorbate is linked to the complex of ulaA_1/ulaA_2 + ulaC_1/ulaC_2 + MCYN0235/MCYN0266 (relation type not given)

Genes
  fruA_1 (NCTC10181_00070): fructose PTS system EIIA component [K02768; EC 2.7.1.202]
  fruA_2 (NCTC10181_00155): fructose PTS system EIIBC or EIIC component [K02770; EC 2.7.1.202]
  manP (NCTC10181_00935): fructose PTS system EIIBC or EIIC component [K02770; EC 2.7.1.202]
  MCYN0501 (NCTC10181_00770): phosphocarrier protein HPr [K02784]
  ulaC_1 (NCTC10181_00031): ascorbate PTS system EIIA or EIIAB component [K02821; EC 2.7.1.194]
  ulaC_2 (NCTC10181_00537): ascorbate PTS system EIIA or EIIAB component [K02821; EC 2.7.1.194]
  MCYN0235 (NCTC10181_00030): ascorbate PTS system EIIB component [K02822; EC 2.7.1.194]
  MCYN0266 (NCTC10181_00538): ascorbate PTS system EIIB component [K02822; EC 2.7.1.194]
  ulaA_1 (NCTC10181_00029): ascorbate PTS system EIIC component [K03475]
  ulaA_2 (NCTC10181_00539): ascorbate PTS system EIIC component [K03475]
  ptsI (NCTC10181_00401): phosphoenolpyruvate-protein phosphotransferase (PTS system enzyme I) [K08483; EC 2.7.3.9]
  ptsG (NCTC10181_00242): glucose PTS system EIICBA or EIICB component [K20118; EC 2.7.1.199]

This pathway is Phosphotransferase system (PTS) - Mycoplasmopsis citelli.
KEGG pathway mcit02060
Class: Environmental Information Processing > Membrane transport
